AGORA2 Campylobacter hyointestinalis subsp hyointestinalis LMG 9260: Glycolysis/gluconeogenesis
Organism: Campylobacter hyointestinalis subsp hyointestinalis LMG 9260
16 reactions and 16 genes.

1. alcohol dehydrogenase (ethanol), EC 1.1.1.1, 1.1.1.71
   Ethanol + Nicotinamide adenine dinucleotide ⇌ Acetaldehyde + proton + Nicotinamide adenine dinucleotide - reduced  (cytosol)
   Genes: g.240203.CDS.456 or g.240203.CDS.456

2. Enolase, EC 4.2.1.11
   D-Glycerate 2-phosphate ⇌ Water + Phosphoenolpyruvate  (cytosol)
   Genes: g.240203.CDS.1874

3. Pyruvate Kinase, EC 2.7.1.40
   ADP + proton + Phosphoenolpyruvate → ATP + Pyruvate  (cytosol)
   Genes: g.240203.CDS.679

4. Fructose-Bisphosphate Aldolase, EC 4.1.2.13
   D-Fructose 1,6-bisphosphate ⇌ Dihydroxyacetone phosphate + Glyceraldehyde 3-phosphate  (cytosol)
   Genes: g.240203.CDS.463

5. Triose-Phosphate Isomerase, EC 5.3.1.1
   Dihydroxyacetone phosphate ⇌ Glyceraldehyde 3-phosphate  (cytosol)
   Genes: g.240203.CDS.261

6. Glyceraldehyde-3-Phosphate Dehydrogenase, EC 1.2.1.12, 1.2.1.59
   Glyceraldehyde 3-phosphate + Nicotinamide adenine dinucleotide + hydrogenphosphate ⇌ 3-Phospho-D-glyceroyl phosphate + proton + Nicotinamide adenine dinucleotide - reduced  (cytosol)
   Genes: g.240203.CDS.790

7. Diphosphoglyceromutase, EC 5.4.2.4
   3-Phospho-D-glyceroyl phosphate ⇌ 2,3-bisphosphonato-D-glycerate(5-) + proton  (cytosol)
   Genes: g.240203.CDS.26 or g.240203.CDS.896 or g.240203.CDS.887

8. D-Glyceraldehyde-3-phosphate:NADP+ oxidoreductase(phosphorylating), EC 1.2.1.13, 1.2.1.59
   Glyceraldehyde 3-phosphate + Nicotinamide adenine dinucleotide phosphate + hydrogenphosphate ⇌ 3-Phospho-D-glyceroyl phosphate + proton + Nicotinamide adenine dinucleotide phosphate - reduced  (cytosol)
   Genes: g.240203.CDS.1651

9. Phosphoglycerate Kinase, EC 2.7.2.3
   3-Phospho-D-glycerate + ATP ⇌ 3-Phospho-D-glyceroyl phosphate + ADP  (cytosol)
   Genes: g.240203.CDS.354

10. Fructose-Bisphosphatase, EC 3.1.3.11
   D-Fructose 1,6-bisphosphate + Water → D-Fructose 6-phosphate + hydrogenphosphate  (cytosol)
   Genes: g.240203.CDS.1128 or g.240203.CDS.969

11. beta-D-Glucose 6-phosphate ketol-isomerase, EC 5.3.1.9
   beta-D-glucose 6-phosphate ⇌ D-Fructose 6-phosphate  (cytosol)
   Genes: g.240203.CDS.41

12. Glucose-6-Phosphate Isomerase, EC 5.3.1.9
   D-Glucose 6-phosphate ⇌ D-Fructose 6-phosphate  (cytosol)
   Genes: g.240203.CDS.41

13. Phosphoenolpyruvate Carboxykinase (GTP), EC 4.1.1.32
   GTP + Oxaloacetate → Carbon dioxide + GDP + Phosphoenolpyruvate  (cytosol)
   Genes: g.240203.CDS.308

14. Phosphoglycerate Mutase, EC 5.4.2.1, 5.4.2.11, 5.4.2.12
   D-Glycerate 2-phosphate ⇌ 3-Phospho-D-glycerate  (cytosol)
   Genes: g.240203.CDS.1431

15. Phosphoglucomutase, EC 5.4.2.2, 5.4.2.5, 5.4.2.8
   D-Glucose 1-phosphate ⇌ D-Glucose 6-phosphate  (cytosol)
   Genes: g.240203.CDS.887 or g.240203.CDS.26

16. alpha-D-Glucose 6-phosphate ketol-isomerase, EC 5.3.1.9
   D-Glucose 6-phosphate ⇌ beta-D-glucose 6-phosphate  (cytosol)
   Genes: g.240203.CDS.41